IMP biosynthesis via salvage pathway in Sus scrofa

Class: Purine metabolism. Proteins placed by automatic annotation (unreviewed entries).

Sub-pathway: IMP from AMP
Step 1 of 1: AMP deaminase (EC 3.5.4.6). Genes: A6NA29, AMPD1 (B5SYT7), AMPD3 (I3LCG9), AMPD2 (M3UYY5)
  AMP + H2O + H(+) = IMP + NH4(+) [RHEA:14777]

Sub-pathway: IMP from hypoxanthine
Step 1 of 1: hypoxanthine phosphoribosyltransferase (EC 2.4.2.8). Genes: HPRT1 (A0A287AD45)
  GMP + diphosphate = guanine + 5-phospho-alpha-D-ribose 1-diphosphate [RHEA:25424]
  IMP + diphosphate = hypoxanthine + 5-phospho-alpha-D-ribose 1-diphosphate [RHEA:17973]

Not placed at a step:
Other members. Genes: AMPD1 (B2CR56)
